Pyrimidine metabolism - Nakamurella multipartita
KEGG pathway nml00240
Organism: Nakamurella multipartita (Prokaryotes > Bacteria > Actinomycetota > Nakamurella)
Genes are placed on KEGG's reference pathway by orthology. The organism may not use every step.
Class: Metabolism > Nucleotide metabolism

[Pyrimidine ribonucleotide biosynthesis, UMP => UDP/UTP,CDP/CTP (module M00052, complete in this genome)]
Step 1: UMP <=> UDP. ATP + UMP <=> ADP + UDP (R00158, EC 2.7.4.22). Catalysed by uridylate kinase: Namu_3111.
Step 2: UDP <=> UTP. ATP + UDP <=> ADP + UTP (R00156, EC 2.7.4.6). Catalysed by nucleoside-diphosphate kinase: Namu_1498.
Step 3: UTP => CTP. ATP + UTP + Ammonia <=> ADP + Orthophosphate + CTP (R00571, EC 6.3.4.2). Catalysed by CTP synthase: Namu_4064. Alternatively: ATP + UTP + L-Glutamine + H2O <=> ADP + Orthophosphate + CTP + L-Glutamate (R00573, EC 6.3.4.2). Catalysed by CTP synthase: Namu_4064.
Step 4: CTP <=> CDP. ATP + CDP <=> ADP + CTP (R00570, EC 2.7.4.6). Catalysed by nucleoside-diphosphate kinase: Namu_1498.

[De novo pyrimidine biosynthesis, glutamine (+ PRPP) => UMP (module M00051, partly present)]
Step 1: L-Glutamine => Carbamoyl phosphate. 2 ATP + L-Glutamine + HCO3- + H2O <=> 2 ADP + Orthophosphate + L-Glutamate + Carbamoyl phosphate (R00575, EC 6.3.5.5). Catalysed by carbamoyl-phosphate synthase large subunit: Namu_4275, Namu_5257; carbamoyl-phosphate synthase small subunit: Namu_4276.
Step 2: Carbamoyl phosphate => N-Carbamoyl-L-aspartate. Carbamoyl phosphate + L-Aspartate <=> Orthophosphate + N-Carbamoyl-L-aspartate (R01397, EC 2.1.3.2). Catalysed by aspartate carbamoyltransferase catalytic subunit: Namu_4279.
Step 3: N-Carbamoyl-L-aspartate <=> (S)-Dihydroorotate. (S)-Dihydroorotate + H2O <=> N-Carbamoyl-L-aspartate (R01993, EC 3.5.2.3). Catalysed by dihydroorotase: Namu_4278.
Step 4: (S)-Dihydroorotate <=> Orotate. (S)-Dihydroorotate + Quinone <=> Orotate + Hydroquinone (R01868, EC 1.3.5.2). Catalysed by dihydroorotate dehydrogenase: Namu_4274.
Step 5: Orotate + 5-Phospho-alpha-D-ribose 1-diphosphate <=> Orotidine 5'-phosphate. Orotidine 5'-phosphate + Diphosphate <=> Orotate + 5-Phospho-alpha-D-ribose 1-diphosphate (R01870, EC 2.4.2.10). Catalysed by orotate phosphoribosyltransferase: Namu_5160.
Step 6: Orotidine 5'-phosphate => UMP. Orotidine 5'-phosphate <=> UMP + CO2 (R00965, EC 4.1.1.23). Catalysed by orotidine-5'-phosphate decarboxylase: Namu_4272.

[Pyrimidine deoxyribonucleotide biosynthesis, UDP => dTTP (module M00938, partly present)]
Step 1: UDP => dUDP. dUDP + Thioredoxin disulfide + H2O <=> Thioredoxin + UDP (R02018, EC 1.17.4.1). Catalysed by ribonucleoside-diphosphate reductase alpha chain: Namu_3976.
Step 2: dUDP <=> dUTP. ATP + dUDP <=> ADP + dUTP (R02331, EC 2.7.4.6). Catalysed by nucleoside-diphosphate kinase: Namu_1498.
Step 3: dUTP => dUMP. Reaction R02100. No gene is listed for this step.
Step 4: dUMP => dTMP. dUMP + 5,10-Methylenetetrahydrofolate <=> Dihydrofolate + dTMP (R02101, EC 2.1.1.45). Catalysed by thymidylate synthase: Namu_2812. Alternatively: 5,10-Methylenetetrahydrofolate + dUMP + NADPH + H+ <=> Tetrahydrofolate + dTMP + NADP+ (R06613, EC 2.1.1.148). Catalysed by thymidylate synthase (FAD): Namu_2236.
Step 5: dTMP => dTDP. ATP + dTMP <=> ADP + dTDP (R02094, EC 2.7.4.9). Catalysed by dTMP kinase: Namu_0740, Namu_4251.
Step 6: dTDP <=> dTTP. ATP + dTDP <=> ADP + dTTP (R02093, EC 2.7.4.6). Catalysed by nucleoside-diphosphate kinase: Namu_1498.

[Deoxyribonucleotide biosynthesis, ADP/GDP/CDP/UDP => dATP/dGTP/dCTP/dUTP (module M00053, partly present)]
Step 1: ADP => dADP. dADP + Thioredoxin disulfide + H2O <=> Thioredoxin + ADP (R02017, EC 1.17.4.1). Catalysed by ribonucleoside-diphosphate reductase alpha chain: Namu_3976.
Step 2: dADP => dATP. ATP + dADP <=> ADP + dATP (R01137, EC 2.7.4.6). Catalysed by nucleoside-diphosphate kinase: Namu_1498.
Step 3: New starting compound: GDP => dGDP. dGDP + Thioredoxin disulfide + H2O <=> GDP + Thioredoxin (R02019, EC 1.17.4.1). Catalysed by ribonucleoside-diphosphate reductase alpha chain: Namu_3976.
Step 4: dGDP => dGTP. ATP + dGDP <=> ADP + dGTP (R01857, EC 2.7.4.6). Catalysed by nucleoside-diphosphate kinase: Namu_1498.
Step 5: New starting compound: CDP => dCDP. dCDP + Thioredoxin disulfide + H2O <=> Thioredoxin + CDP (R02024, EC 1.17.4.1). Catalysed by ribonucleoside-diphosphate reductase alpha chain: Namu_3976.
Step 6: dCDP <=> dCTP. ATP + dCDP <=> ADP + dCTP (R02326, EC 2.7.4.6). Catalysed by nucleoside-diphosphate kinase: Namu_1498.
Step 7: New starting compound: UDP => dUDP. Reaction R02018 (Namu_3976), as in step 1 of module M00938.
Step 8: dUDP <=> dUTP. Reaction R02331 (Namu_1498), as in step 2 of module M00938.

[Further reactions]
* 3-Ureidopropionate => beta-Alanine. 3-Ureidopropionate + H2O <=> beta-Alanine + CO2 + Ammonia (R00905, EC 3.5.1.6). Catalysed by beta-ureidopropionase / N-carbamoyl-L-amino-acid hydrolase: Namu_1422.
* (R)-3-Ureidoisobutyrate => (R)-3-Amino-2-methylpropanoate. (R)-3-Ureidoisobutyrate + H2O <=> (R)-3-Amino-2-methylpropanoate + CO2 + Ammonia (R04666, EC 3.5.1.6). Catalysed by beta-ureidopropionase / N-carbamoyl-L-amino-acid hydrolase: Namu_1422.
* Uracil => UMP. UMP + Diphosphate <=> Uracil + 5-Phospho-alpha-D-ribose 1-diphosphate (R00966, EC 2.4.2.9). Catalysed by uracil phosphoribosyltransferase: Namu_1350; pyrimidine operon attenuation protein / uracil phosphoribosyltransferase: Namu_4280.
* UMP => Uridine. UMP + H2O <=> Uridine + Orthophosphate (R00963, EC 3.1.3.5). Catalysed by 5'-nucleotidase: Namu_3554; 5'-nucleotidase: Namu_1914, Namu_4736.
* Barbiturate <=> 3-Oxo-3-ureidopropanoate. Barbiturate + H2O <=> 3-Oxo-3-ureidopropanoate (R02139, EC 3.5.2.1). Catalysed by barbiturase: Namu_5328.
* Uracil <=> Pseudouridine 5'-phosphate. Uracil + D-Ribose 5-phosphate <=> Pseudouridine 5'-phosphate + H2O (R01055, EC 4.2.1.70). Catalysed by pseudouridylate synthase: Namu_3777.
* 5-Methylbarbiturate <=> 3-Oxo-3-ureidoisobutyrate. 5-Methylbarbiturate + H2O <=> 3-Oxo-3-ureidoisobutyrate (R10777, EC 3.5.2.1). Catalysed by barbiturase: Namu_5328.
* dUMP => dUDP. ATP + dUMP <=> ADP + dUDP (R02098, EC 2.7.4.9). Catalysed by dTMP kinase: Namu_0740, Namu_4251.
* dUMP => Deoxyuridine. dUMP + H2O <=> Deoxyuridine + Orthophosphate (R02102, EC 3.1.3.5). Catalysed by 5'-nucleotidase: Namu_3554; 5'-nucleotidase: Namu_1914, Namu_4736.
* Deoxyuridine => dUMP. ATP + Deoxyuridine <=> ADP + dUMP (R02099, EC 2.7.1.21). Catalysed by thymidine kinase: Namu_2930.
* Deoxyuridine <=> Uracil. Deoxyuridine + Orthophosphate <=> Uracil + 2-Deoxy-D-ribose 1-phosphate (R02484, EC 2.4.2.4). Catalysed by thymidine phosphorylase: Namu_1318.
* dTMP => Thymidine. dTMP + H2O <=> Thymidine + Orthophosphate (R01569, EC 3.1.3.5). Catalysed by 5'-nucleotidase: Namu_3554; 5'-nucleotidase: Namu_1914, Namu_4736.
* Thymidine => dTMP. ATP + Thymidine <=> ADP + dTMP (R01567, EC 2.7.1.21). Catalysed by thymidine kinase: Namu_2930.
* Thymidine <=> Thymine + 2-Deoxy-D-ribose 1-phosphate. Thymidine + Orthophosphate <=> Thymine + 2-Deoxy-D-ribose 1-phosphate (R01570, EC 2.4.2.4). Catalysed by thymidine phosphorylase: Namu_1318.
* dTTP => dTMP. dTTP + H2O <=> dTMP + Diphosphate (R11323, EC 3.6.1.-). Catalysed by nucleoside triphosphate pyrophosphatase: Namu_4232.
* UTP => UMP. UTP + H2O <=> UMP + Diphosphate (R00662, EC 3.6.1.-). Catalysed by nucleoside triphosphate pyrophosphatase: Namu_4232.
* CTP => CMP. CTP + H2O <=> CMP + Diphosphate (R00515, EC 3.6.1.-). Catalysed by nucleoside triphosphate pyrophosphatase: Namu_4232.
* Cytosine => Uracil. Cytosine + H2O <=> Uracil + Ammonia (R00974, EC 3.5.4.1). Catalysed by cytosine/creatinine deaminase: Namu_1435.
* CMP => Cytidine. CMP + H2O <=> Cytidine + Orthophosphate (R00511, EC 3.1.3.5). Catalysed by 5'-nucleotidase: Namu_3554; 5'-nucleotidase: Namu_1914, Namu_4736.
* CMP <=> CDP. ATP + CMP <=> ADP + CDP (R00512, EC 2.7.4.25). Catalysed by CMP/dCMP kinase: Namu_4053.
* dCMP => Deoxycytidine. dCMP + H2O <=> Deoxycytidine + Orthophosphate (R01664, EC 3.1.3.5). Catalysed by 5'-nucleotidase: Namu_3554; 5'-nucleotidase: Namu_1914, Namu_4736.
* dCMP <=> dCDP. ATP + dCMP <=> ADP + dCDP (R01665, EC 2.7.4.25). Catalysed by CMP/dCMP kinase: Namu_4053.
* 2'-Deoxy-5-hydroxymethylcytidine-5'-diphosphate => 2'-Deoxy-5-hydroxymethylcytidine-5'-triphosphate. 2'-Deoxy-5-hydroxymethylcytidine-5'-diphosphate + ATP <=> 2'-Deoxy-5-hydroxymethylcytidine-5'-triphosphate + ADP (R00139, EC 2.7.4.6). Catalysed by nucleoside-diphosphate kinase: Namu_1498.
* Deoxycytidine => Deoxyuridine. Deoxycytidine + H2O <=> Deoxyuridine + Ammonia (R02485, EC 3.5.4.5). Catalysed by cytidine deaminase: Namu_1316.
* dCTP => dUTP. dCTP + H2O <=> dUTP + Ammonia (R02325, EC 3.5.4.13). Catalysed by dCTP deaminase: Namu_5267.
* Cytidine => Uridine. Cytidine + H2O <=> Uridine + Ammonia (R01878, EC 3.5.4.5). Catalysed by cytidine deaminase: Namu_1316.
* 5-Methylcytosine => Thymine. 5-Methylcytosine + H2O <=> Thymine + Ammonia (R01411, EC 3.5.4.1). Catalysed by cytosine/creatinine deaminase: Namu_1435.

[Modules complete in this genome]
* Pyrimidine ribonucleotide biosynthesis, UMP => UDP/UTP,CDP/CTP (M00052)
